Target: CEBPZ
Organism: Homo sapiens
Evidence: text mining, prediction, high-throughput screens or automatic expansion of pathway diagrams; not curated as such by hand
Identifier: Q03701
Protein name: CCAAT/enhancer-binding protein zeta

Text-mined or predicted regulation:
1. JUND (Transcription factor JunD) induces transcription of CEBPZ [ExTRI; PMID 10779518]
2. RBPJ (Recombining binding protein suppressor of hairless) represses transcription of CEBPZ [GEREDB; PMID 12954716]
3. Transcription factors without a cited paper, each regulates transcription of CEBPZ: CEBPA, CTCF, ETS1, SPI1 [PAZAR, DoRothEA confidence D]; MYC [RegNetwork, TRED, DoRothEA confidence D]; STAT1 [ARACNe-GTEx, PAZAR, DoRothEA confidence D]